A KEGG organism pathway
Organism: Hydrogenovibrio crunogenus (Prokaryotes > Bacteria > other Gammaproteobacteria > Hydrogenovibrio)
The steps and any description are KEGG's general ones. This genome's genes are matched to them by orthology.
Only part of this genome's gene assignments is listed here.

Reaction sequence 1
1) GDP-mannose => GDP-4-dehydro-6-deoxy-D-mannose. GDP-mannose <=> GDP-4-dehydro-6-deoxy-D-mannose + H2O (R00888, EC 4.2.1.47). Catalysed by GDPmannose 4,6-dehydratase: Tcr_1680.
2) GDP-4-dehydro-6-deoxy-D-mannose => GDP-6-deoxy-D-talose. GDP-6-deoxy-D-talose + NAD+ <=> GDP-4-dehydro-6-deoxy-D-mannose + NADH + H+ (R03396, EC 1.1.1.135). Catalysed by GDP-6-deoxy-D-talose 4-dehydrogenase: Tcr_1679. Alternatively: GDP-6-deoxy-D-talose + NADP+ <=> GDP-4-dehydro-6-deoxy-D-mannose + NADPH + H+ (R03398, EC 1.1.1.135). Catalysed by GDP-6-deoxy-D-talose 4-dehydrogenase: Tcr_1679.

Reaction sequence 2 (genes listed for only part of it)
1) D-Mannose => D-Mannose 6-phosphate. Reaction R01326.
2) D-Mannose 6-phosphate <=> D-Mannose 1-phosphate (R01818, EC 5.4.2.8). Catalysed by phosphomannomutase / phosphoglucomutase: Tcr_1677, Tcr_1905.
3) D-Mannose 1-phosphate => GDP-mannose. GTP + D-Mannose 1-phosphate <=> Diphosphate + GDP-mannose (R00885, EC 2.7.7.13). Catalysed by mannose-1-phosphate guanylyltransferase: Tcr_1678.

Further reactions
  D-Fructose => D-Fructose 6-phosphate. ATP + D-Fructose <=> ADP + D-Fructose 6-phosphate (R00760, EC 2.7.1.4). Catalysed by fructokinase: Tcr_0885, Tcr_1796.
  D-Fructose 6-phosphate => D-Fructose 1,6-bisphosphate. ATP + D-Fructose 6-phosphate <=> ADP + D-Fructose 1,6-bisphosphate (R00756, EC 2.7.1.11). Catalysed by ATP-dependent phosphofructokinase / diphosphate-dependent phosphofructokinase: Tcr_1583.
  D-Fructose 1,6-bisphosphate => D-Fructose 6-phosphate. D-Fructose 1,6-bisphosphate + H2O <=> D-Fructose 6-phosphate + Orthophosphate (R00762, EC 3.1.3.11). Catalysed by fructose-1,6-bisphosphatase I: Tcr_1495.
  D-Fructose 6-phosphate <=> D-Fructose 1,6-bisphosphate. Diphosphate + D-Fructose 6-phosphate <=> Orthophosphate + D-Fructose 1,6-bisphosphate (R00764, EC 2.7.1.90). Catalysed by ATP-dependent phosphofructokinase / diphosphate-dependent phosphofructokinase: Tcr_1583.
  D-Fructose 1,6-bisphosphate <=> D-Glyceraldehyde 3-phosphate. D-Fructose 1,6-bisphosphate <=> Glycerone phosphate + D-Glyceraldehyde 3-phosphate (R01068, EC 4.1.2.13). Catalysed by fructose-bisphosphate aldolase, class II: Tcr_0248.
  D-Glyceraldehyde 3-phosphate <=> Glycerone phosphate (R01015, EC 5.3.1.1). Catalysed by triosephosphate isomerase (TIM): Tcr_0815.
  D-Fructose => D-Fructose 1-phosphate. ATP + D-Fructose <=> ADP + D-Fructose 1-phosphate (R00866, EC 2.7.1.3). Catalysed by ketohexokinase: Tcr_1488.
  D-Fructose 1-phosphate <=> Glycerone phosphate + D-Glyceraldehyde (R02568, EC 4.1.2.13). Catalysed by fructose-bisphosphate aldolase, class II: Tcr_0248.
  2-(alpha-D-Mannosyl)-3-phosphoglycerate => 2-O-(alpha-D-Mannosyl)-D-glycerate. 2-(alpha-D-Mannosyl)-3-phosphoglycerate + H2O <=> 2-O-(alpha-D-Mannosyl)-D-glycerate + Orthophosphate (R05790, EC 3.1.3.70). Catalysed by mannosyl-3-phosphoglycerate phosphatase: Tcr_0772.

This pathway is Fructose and mannose metabolism - Hydrogenovibrio crunogenus.
KEGG pathway tcx00051
Class: Metabolism > Carbohydrate metabolism

Modules complete in this genome
  GDP-6-deoxy-Tal biosynthesis, GDP-Man => GDP-6-deoxy-Tal (M01019)
